Organism: Citrus clementina
Source: MapMan bin assignment (PLAZA 5.0)

Subgroup 1 (1):
LOC18051586

Subgroup 2 (1):
- LOC18040459 (pentatricopeptide repeat-containing protein At3g09040, mitochondrial)

Subgroup 3 (1):
- LOC18038720 (pentatricopeptide repeat-containing protein At3g02330, mitochondrial)

Subgroup 4 (1):
LOC18052742

Subgroup 5 (1):
LOC18032856

Subgroup 6 (1):
LOC18040398

Subgroup 7 (1):
- LOC18054521 (pentatricopeptide repeat-containing protein At2g20540)

Subgroup 8 (3):
- LOC18035020 (pentatricopeptide repeat-containing protein At2g15690, mitochondrial)
- LOC18054933 (pentatricopeptide repeat-containing protein At4g32450, mitochondrial)
- LOC18055623 (pentatricopeptide repeat-containing protein At2g15690, mitochondrial)

Subgroup 9 (1):
- LOC18041880 (pentatricopeptide repeat-containing protein At2g13600)

Subgroup 10 (1):
LOC18039800

Subgroup 11 (6):
LOC18037385 LOC18045168 LOC18043823 LOC18039335 LOC18050430 LOC18044449

Subgroup 12 (1):
- LOC18053735 (pentatricopeptide repeat-containing protein At4g30700)

Subgroup 13 (1):
- LOC18035642 (pentatricopeptide repeat-containing protein At2g03880, mitochondrial)

Subgroup 14 (1):
LOC18032573

Subgroup 15 (1):
LOC18032797

Subgroup 16 (2):
LOC18043200, LOC18046017

Subgroup 17 (1):
LOC18032796

Subgroup 18 (1):
- LOC18046398 (putative pentatricopeptide repeat-containing protein At3g25060, mitochondrial)

Subgroup 19 (1):
- LOC18036185 (putative pentatricopeptide repeat-containing protein At5g08490)

Subgroup 20 (1):
LOC18040787

Subgroup 21 (1):
LOC18037385

Subgroup 22 (1):
- LOC18052114 (pentatricopeptide repeat-containing protein At4g21300)

Subgroup 23 (1):
- LOC18055694 (pentatricopeptide repeat-containing protein At4g32430, mitochondrial)

Subgroup 24 (1):
LOC18032543

Subgroup 25 (1):
LOC18033933

Subgroup 26 (1):
- LOC18037758 (pentatricopeptide repeat-containing protein At1g15510, chloroplastic)

Subgroup 27 (1):
LOC18037894

Subgroup 28 (1):
- LOC18055578 (pentatricopeptide repeat-containing protein At5g55740, chloroplastic)

Subgroup 29 (1):
- LOC18040357 (pentatricopeptide repeat-containing protein At1g11290, chloroplastic)

Subgroup 30 (1):
- LOC18043630 (pentatricopeptide repeat-containing protein At1g59720, chloroplastic/mitochondrial)

Subgroup 31 (2):
LOC18035842, LOC18051647

Subgroup 32 (2):
LOC18035976, LOC18039621

Subgroup 33 (1):
- LOC18051470 (pentatricopeptide repeat-containing protein At3g57430, chloroplastic)

Subgroup 34 (1):
LOC18052195

Subgroup 35 (1):
- LOC18044037 (pentatricopeptide repeat-containing protein At2g02980, chloroplastic)

Subgroup 36 (1):
LOC18049317

Subgroup 37 (1):
- LOC18055691 (pentatricopeptide repeat-containing protein At1g08070, chloroplastic)

Subgroup 38 (1):
LOC18047642

Subgroup 39 (1):
LOC18031538

Subgroup 40 (1):
- LOC18049338 (pentatricopeptide repeat-containing protein At2g45350, chloroplastic)

Subgroup 41 (1):
- LOC18041045 (pentatricopeptide repeat-containing protein At1g25360)

Subgroup 42 (1):
LOC18046167

Subgroup 43 (2):
LOC18055623, LOC18054933

Subgroup 44 (1):
LOC18042987

Subgroup 45 (1):
- LOC18036682 (putative pentatricopeptide repeat-containing protein At1g17630)

Subgroup 46 (1):
LOC18036662

Subgroup 47 (1):
- LOC18043167 (putative pentatricopeptide repeat-containing protein At1g56570)

Subgroup 48 (1):
LOC18055616

Subgroup 49 (1):
LOC18040056

Subgroup 50 (1):
LOC18033412

MapMan bin: RNA processing > organelle machinery > RNA modification > C-to-U RNA editing > PPR-type RNA editing factor activities
Identifier: 16.11.3.3.4
Parent bin: RNA processing > organelle machinery > RNA modification > C-to-U RNA editing
Child terms with annotated genes: RNA processing > organelle machinery > RNA modification > C-to-U RNA editing > PPR-type RNA editing factor activities > RNA editing factor (SLO1) (1); RNA processing > organelle machinery > RNA modification > C-to-U RNA editing > PPR-type RNA editing factor activities > RNA editing factor (MEF12) (1); RNA processing > organelle machinery > RNA modification > C-to-U RNA editing > PPR-type RNA editing factor activities > RNA editing factor (MEF13) (1); RNA processing > organelle machinery > RNA modification > C-to-U RNA editing > PPR-type RNA editing factor activities > RNA editing factor (MEF14) (1); RNA processing > organelle machinery > RNA modification > C-to-U RNA editing > PPR-type RNA editing factor activities > RNA editing factor (MEF18) (1); RNA processing > organelle machinery > RNA modification > C-to-U RNA editing > PPR-type RNA editing factor activities > RNA editing factor (MEF20) (1); RNA processing > organelle machinery > RNA modification > C-to-U RNA editing > PPR-type RNA editing factor activities > RNA editing factor (MEF21) (1); RNA processing > organelle machinery > RNA modification > C-to-U RNA editing > PPR-type RNA editing factor activities > RNA editing factor (DYW2) (3); RNA processing > organelle machinery > RNA modification > C-to-U RNA editing > PPR-type RNA editing factor activities > RNA editing factor (SLO2) (1); RNA processing > organelle machinery > RNA modification > C-to-U RNA editing > PPR-type RNA editing factor activities > RNA editing factor (POCO) (1); RNA processing > organelle machinery > RNA modification > C-to-U RNA editing > PPR-type RNA editing factor activities > RNA editing factor (MEF37) (6); RNA processing > organelle machinery > RNA modification > C-to-U RNA editing > PPR-type RNA editing factor activities > RNA editing factor (MEF29) (1); RNA processing > organelle machinery > RNA modification > C-to-U RNA editing > PPR-type RNA editing factor activities > RNA editing factor (REME1) (1); RNA processing > organelle machinery > RNA modification > C-to-U RNA editing > PPR-type RNA editing factor activities > RNA editing factor (REME2/PGL1) (1); RNA processing > organelle machinery > RNA modification > C-to-U RNA editing > PPR-type RNA editing factor activities > RNA editing factor (MEF35) (1); RNA processing > organelle machinery > RNA modification > C-to-U RNA editing > PPR-type RNA editing factor activities > RNA editing factor (OTP71) (2); RNA processing > organelle machinery > RNA modification > C-to-U RNA editing > PPR-type RNA editing factor activities > RNA editing factor (MEF1) (1); RNA processing > organelle machinery > RNA modification > C-to-U RNA editing > PPR-type RNA editing factor activities > RNA editing factor (MEF25) (1); RNA processing > organelle machinery > RNA modification > C-to-U RNA editing > PPR-type RNA editing factor activities > RNA editing factor (SLG1) (1); RNA processing > organelle machinery > RNA modification > C-to-U RNA editing > PPR-type RNA editing factor activities > RNA editing factor (DYW7) (1); RNA processing > organelle machinery > RNA modification > C-to-U RNA editing > PPR-type RNA editing factor activities > RNA editing factor (CREF7) (1); RNA processing > organelle machinery > RNA modification > C-to-U RNA editing > PPR-type RNA editing factor activities > RNA editing factor (DEK36) (1); RNA processing > organelle machinery > RNA modification > C-to-U RNA editing > PPR-type RNA editing factor activities > RNA editing factor (GRS1/EMP9) (1); RNA processing > organelle machinery > RNA modification > C-to-U RNA editing > PPR-type RNA editing factor activities > RNA editing factor (YS1) (1); RNA processing > organelle machinery > RNA modification > C-to-U RNA editing > PPR-type RNA editing factor activities > RNA editing factor (CLB19) (1); RNA processing > organelle machinery > RNA modification > C-to-U RNA editing > PPR-type RNA editing factor activities > RNA editing factor (ECB2/VAC1) (1); RNA processing > organelle machinery > RNA modification > C-to-U RNA editing > PPR-type RNA editing factor activities > RNA editing factor (AEF1) (1); RNA processing > organelle machinery > RNA modification > C-to-U RNA editing > PPR-type RNA editing factor activities > RNA editing factor (CRR21) (1); RNA processing > organelle machinery > RNA modification > C-to-U RNA editing > PPR-type RNA editing factor activities > RNA editing factor (CRR22) (1); RNA processing > organelle machinery > RNA modification > C-to-U RNA editing > PPR-type RNA editing factor activities > RNA editing factor (CRR28) (1); RNA processing > organelle machinery > RNA modification > C-to-U RNA editing > PPR-type RNA editing factor activities > RNA editing factor (ELI1) (2); RNA processing > organelle machinery > RNA modification > C-to-U RNA editing > PPR-type RNA editing factor activities > RNA editing factor (OTP81) (2); RNA processing > organelle machinery > RNA modification > C-to-U RNA editing > PPR-type RNA editing factor activities > RNA editing factor (OTP84) (1); RNA processing > organelle machinery > RNA modification > C-to-U RNA editing > PPR-type RNA editing factor activities > RNA editing factor (MEF7) (1); RNA processing > organelle machinery > RNA modification > C-to-U RNA editing > PPR-type RNA editing factor activities > RNA editing factor (OTP85) (1); RNA processing > organelle machinery > RNA modification > C-to-U RNA editing > PPR-type RNA editing factor activities > RNA editing factor (OTP86) (1); RNA processing > organelle machinery > RNA modification > C-to-U RNA editing > PPR-type RNA editing factor activities > RNA editing factor (OTP82) (1); RNA processing > organelle machinery > RNA modification > C-to-U RNA editing > PPR-type RNA editing factor activities > RNA editing factor (LPA66) (1); RNA processing > organelle machinery > RNA modification > C-to-U RNA editing > PPR-type RNA editing factor activities > RNA editing factor (ECD1) (1); RNA processing > organelle machinery > RNA modification > C-to-U RNA editing > PPR-type RNA editing factor activities > RNA editing factor (CRR4) (1); RNA processing > organelle machinery > RNA modification > C-to-U RNA editing > PPR-type RNA editing factor activities > RNA editing factor (OTP90) (1); RNA processing > organelle machinery > RNA modification > C-to-U RNA editing > PPR-type RNA editing factor activities > RNA editing factor (PPME) (1); RNA processing > organelle machinery > RNA modification > C-to-U RNA editing > PPR-type RNA editing factor activities > RNA editing factor (MEF8-group) (2); RNA processing > organelle machinery > RNA modification > C-to-U RNA editing > PPR-type RNA editing factor activities > RNA editing factor (PDM2) (1); RNA processing > organelle machinery > RNA modification > C-to-U RNA editing > PPR-type RNA editing factor activities > RNA editing factor (CWM1) (1); RNA processing > organelle machinery > RNA modification > C-to-U RNA editing > PPR-type RNA editing factor activities > RNA editing factor (CRR2) (1); RNA processing > organelle machinery > RNA modification > C-to-U RNA editing > PPR-type RNA editing factor activities > RNA editing factor (PGN) (1); RNA processing > organelle machinery > RNA modification > C-to-U RNA editing > PPR-type RNA editing factor activities > RNA editing factor (MEF9) (1); RNA processing > organelle machinery > RNA modification > C-to-U RNA editing > PPR-type RNA editing factor activities > RNA editing factor (MEF10) (1); RNA processing > organelle machinery > RNA modification > C-to-U RNA editing > PPR-type RNA editing factor activities > RNA editing factor (MEF11) (1)
